AGORA2 Parascardovia denticolens F0305: Plant polysaccharide degradation
Organism: Parascardovia denticolens F0305
8 reactions and 6 genes.
Reactions are grouped by the subsystem they have in other AGORA2 strains.

reaction | equation | compartment | EC | gene rule | PMID
ARABASE3e: arabinotriose arabinosidase | Arabinotriose + 2 Water → 3 L-arabinose | extracellular | 3.2.1.55 | HMPREF9017_RS06395 | -
DEXTRAN40e: alpha-dextrin endo-1,6-alpha-glucosidase/ pullulanase | Dextran 40, 1,6-alpha-D-Glucan + 40 Water → 40 Maltose | extracellular | 3.2.1.41 | - | -
INULINASE: Inulin degradation by beta-2->1-fructanase | 29 Water + Chicory inulin → 29 D-Fructose + D-glucose | cytoplasm | - | - | -
STYSGH: a-galactosidase (stachyose) | Water + Stachyose ⇌ D-Galactose + Raffinose | cytoplasm | 3.2.1.22 | HMPREF9017_RS00740 | -
RAFGH: Raffinose galactohydrolase | Water + Raffinose → D-Galactose + Sucrose | cytoplasm | 3.2.1.22 | HMPREF9017_RS00740 | -
SUCR: sucrose hydrolyzing enzyme | Water + Sucrose → D-Fructose + D-glucose | cytoplasm | 3.2.1.26 | HMPREF9017_RS00765 or HMPREF9017_RS06445 | -
RAFH: raffinose hydrolyzing enzyme | Water + Raffinose → D-Fructose + Melibiose | cytoplasm | 3.2.1.26 | HMPREF9017_RS02680 or HMPREF9017_RS02655 | -
GALS3: a-galactosidase (melibiose) | Water + Melibiose → D-Galactose + D-glucose | cytoplasm | 3.2.1.22 | HMPREF9017_RS00740 | -